Phospholipid biosynthesis in Candidatus Woesearchaeota archaeon

Genome GCA_016432305.1 (Other_Archaea); 1 of 8 orthologous groups present.

- PgpB, Membrane-associated phospholipid phosphatase (COG0671; EC 3.1.3.27): HYS32_01055 (QQG39031.1, 176 aa)
Not found in this genome: PlsB (COG2937), PlsC (COG0204), CdsA (COG0575), Cls (COG1502), Psd (COG0688), PgsA (COG0558), PgpA (COG1267)
